Nitrate reduction (assimilation) in Tolumonas osonensis

Class: Nitrogen metabolism. Proteins placed by automatic annotation (unreviewed entries).

Other members. Genes: HNR75_000259 (A0A841G5I7), HNR75_000759 (A0A841GB85)
